Pyrimidine biosynthesis in Nocardia brasiliensis ATCC 700358 HUJEG-1

Genome GCF_000250675.2 (Actinomycetota); 9 of 10 orthologous groups present.

- PyrB, Asparta (COG0540; Hte carbamoyltransferase, catalytic subunit): O3I_RS28415 (WP_014986456.1, 319 aa)
- AllB, Dihydroorotase (COG0044; EC 3.5.2.3): O3I_RS16425 (WP_014984064.1, 458 aa), O3I_RS27100 (WP_014986196.1, 473 aa), O3I_RS28410 (WP_041562929.1, 437 aa)
- PyrD, Dihydroorotate dehydrogenase (COG0167; EC 1.3.5.2): O3I_RS21210 (WP_041562756.1, 358 aa)
- PyrE, Orotate phosphoribosyltransferase (COG0461; EC 2.4.2.10): O3I_RS40315 (WP_014988835.1, 193 aa)
- PyrF, Orotidine-5'-phosphate decarboxylase (COG0284; EC 4.1.1.23): O3I_RS28390 (WP_014986451.1, 274 aa)
- Adk, Adenylate kinase (COG0563; EC 2.7.4.3): O3I_RS04585 (WP_014981724.1, 181 aa), O3I_RS37745 (WP_014988317.1, 222 aa)
- PyrH, Uridylate kinase (COG0528; EC 2.7.4.22): O3I_RS31180 (WP_014987009.1, 242 aa)
- Ndk, Nucleoside diphosphate kinase (COG0105; EC 2.7.4.6): O3I_RS09150 (WP_014982623.1, 138 aa), O3I_RS09215 (WP_014982636.1, 306 aa)
- PyrG, CTP synthase (UTP-ammonia lyase) (COG0504; EC 6.3.4.2): O3I_RS13950 (WP_081593981.1, 573 aa)
Not found in this genome: PyrC (COG0418)
